Coenzyme A biosynthesis in Flavisolibacter ginsenosidimutans

Class: Cofactor biosynthesis. Proteins placed by automatic annotation (unreviewed entries).

Sub-pathway: CoA from (R)-pantothenate
Step 1 of 5: pantothenate kinase (EC 2.7.1.33). Genes: coaX (FSB75_15990, A0A5B8ULL9)
  (R)-pantothenate + ATP = (R)-4'-phosphopantothenate + ADP + H(+) [RHEA:16373]
Step 3 of 5: phosphopantothenoylcysteine decarboxylase (EC 4.1.1.36); phosphopantothenate--cysteine ligase (CTP) (EC 6.3.2.5). Genes: coaBC (FSB75_20480, A0A5B8UPA1)
  N-[(R)-4-phosphopantothenoyl]-L-cysteine + H(+) = (R)-4'-phosphopantetheine + CO2 [RHEA:16793]
  (R)-4'-phosphopantothenate + L-cysteine + CTP = N-[(R)-4-phosphopantothenoyl]-L-cysteine + CMP + diphosphate + H(+) [RHEA:19397]
Step 4 of 5: pantetheine-phosphate adenylyltransferase (EC 2.7.7.3). Genes: coaD (FSB75_01795, A0A5B8UDN9)
  (R)-4'-phosphopantetheine + ATP + H(+) = 3'-dephospho-CoA + diphosphate [RHEA:19801]
Step 5 of 5: dephospho-CoA kinase (EC 2.7.1.24). Genes: coaE (FSB75_04375, A0A5B8UEQ7)
  3'-dephospho-CoA + ATP = ADP + CoA + H(+) [RHEA:18245]
